O-Antigen nucleotide sugar biosynthesis - Pedobacter endophyticus
KEGG pathway pex00541
Organism: Pedobacter endophyticus (Prokaryotes > Bacteria > Bacteroidota > Pedobacter)
Genes are placed on KEGG's reference pathway by orthology. The organism may not use every step.
Class: Metabolism > Glycan biosynthesis and metabolism

dTDP-L-Rha biosynthesis, Glc-1P => dTDP-L-Rha (module M00793, complete in this genome)
(1) D-Glucose 1-phosphate => dTDP-glucose. dTTP + D-Glucose 1-phosphate <=> Diphosphate + dTDP-glucose (R02328, EC 2.7.7.24). Catalysed by glucose-1-phosphate thymidylyltransferase: rfbA (IZT61_11815).
(2) dTDP-glucose => dTDP-4-oxo-6-deoxy-D-glucose. dTDP-glucose <=> dTDP-4-oxo-6-deoxy-D-glucose + H2O (R06513, EC 4.2.1.46). Catalysed by dTDP-glucose 4,6-dehydratase: rfbB (IZT61_11830), IZT61_17485, IZT61_01255.
(3) dTDP-4-oxo-6-deoxy-D-glucose <=> dTDP-4-dehydro-beta-L-rhamnose (R06514, EC 5.1.3.13). Catalysed by dTDP-4-dehydrorhamnose 3,5-epimerase: rfbC (IZT61_11825), rfbC (IZT61_01145).
(4) dTDP-4-dehydro-beta-L-rhamnose => dTDP-L-rhamnose. dTDP-L-rhamnose + NADP+ <=> dTDP-4-dehydro-beta-L-rhamnose + NADPH + H+ (R02777, EC 1.1.1.133). Catalysed by dTDP-4-dehydrorhamnose reductase: rfbD (IZT61_11820), IZT61_07940.

GDP-L-Fuc biosynthesis, GDP-Man => GDP-L-Fuc (module M01016, complete in this genome)
(1) GDP-mannose => GDP-4-dehydro-6-deoxy-D-mannose. GDP-mannose <=> GDP-4-dehydro-6-deoxy-D-mannose + H2O (R00888, EC 4.2.1.47). Catalysed by GDPmannose 4,6-dehydratase: gmd (IZT61_14735), gmd (IZT61_01270).
(2) GDP-4-dehydro-6-deoxy-D-mannose => GDP-L-fucose. GDP-L-fucose + NADP+ <=> GDP-4-dehydro-6-deoxy-D-mannose + NADPH + H+ (R05692, EC 1.1.1.271). Catalysed by GDP-L-fucose synthase: IZT61_01265, IZT61_11330.

UDP-GalNAcA biosynthesis, UDP-GlcNAc => UDP-GalNAcA (module M01036, partly present)
(1) UDP-N-acetyl-alpha-D-glucosamine => UDP-N-acetyl-2-amino-2-deoxy-D-glucuronate. UDP-N-acetyl-alpha-D-glucosamine + 2 NAD+ + H2O <=> UDP-N-acetyl-2-amino-2-deoxy-D-glucuronate + 2 NADH + 2 H+ (R00421, EC 1.1.1.136). Catalysed by UDP-N-acetyl-D-glucosamine/UDP-N-acetyl-D-galactosamine dehydrogenase: IZT61_14725.
(2) UDP-N-acetyl-2-amino-2-deoxy-D-glucuronate <=> UDP-N-acetyl-D-galactosaminuronic acid. Reaction R08706. No gene is listed for this step.
(3) From the substrate of step 1: UDP-N-acetyl-alpha-D-glucosamine => UDP-N-acetyl-D-galactosamine. Reaction R00418. No gene is listed for this step.
(4) UDP-N-acetyl-D-galactosamine => UDP-N-acetyl-D-galactosaminuronic acid. UDP-N-acetyl-D-galactosamine + 2 NAD+ + H2O <=> UDP-N-acetyl-D-galactosaminuronic acid + 2 NADH + 2 H+ (R06894, EC 1.1.1.-). Catalysed by UDP-N-acetyl-D-glucosamine/UDP-N-acetyl-D-galactosamine dehydrogenase: IZT61_14725.

Further reactions
- UDP-glucose => UDP-glucuronate. UDP-glucose + H2O + 2 NAD+ <=> UDP-glucuronate + 2 NADH + 2 H+ (R00286, EC 1.1.1.22). Catalysed by UDPglucose 6-dehydrogenase: IZT61_17480, IZT61_01260.
- D-Glucose 1-phosphate <=> CDP-glucose. CTP + D-Glucose 1-phosphate <=> Diphosphate + CDP-glucose (R00956, EC 2.7.7.33). Catalysed by glucose-1-phosphate cytidylyltransferase: rfbF (IZT61_01155).
- UDP-N-acetyl-alpha-D-glucosamine <=> UDP-N-acetyl-D-mannosamine (R00420, EC 5.1.3.14). Catalysed by UDP-N-acetylglucosamine 2-epimerase (non-hydrolysing): wecB (IZT61_14780).
- D-Mannose 1-phosphate <=> GDP-mannose. GTP + D-Mannose 1-phosphate <=> Diphosphate + GDP-mannose (R00885, EC 2.7.7.13). Catalysed by mannose-1-phosphate guanylyltransferase: IZT61_03155.

Other genes on the map
- galE (IZT61_17490): UDP-glucose 4-epimerase GalE [K01784; EC 5.1.3.2]
- glf (IZT61_11535): UDP-galactopyranose mutase [K01854; EC 5.4.99.9]
- IZT61_05915: GDP-mannose 4,6-dehydratase [K08679; EC 5.1.3.6]
- IZT61_18690: phosphoheptose isomerase [K01809; EC 5.3.1.8]
- glmM (IZT61_21030): phosphoglucosamine mutase [K01840; EC 5.4.2.8]

Modules complete in this genome
- dTDP-L-Rha biosynthesis, Glc-1P => dTDP-L-Rha (M00793)
- GDP-L-Fuc biosynthesis, GDP-Man => GDP-L-Fuc (M01016)
